# EPHB3
Organism: Gallus gallus
Protein name: Ephrin type-B receptor 3 (Fragment)

Ligands in cell-cell communication lists:
1. EFNB1 (Ephrin-B1): listed by ConnectomeDB2025; inferred from the human pair; PMID 22568954, 9484836
2. EFNB2: listed by ConnectomeDB2025; inferred from the human pair; PMID 22568954